Organism: Thiopseudomonas denitrificans. Proteins placed by automatic annotation (unreviewed entries).

Member: molybdopterin synthase (EC 2.8.1.12). Genes: DFQ45_10666 (A0A4R6TVL1)
  2 [molybdopterin-synthase sulfur-carrier protein]-C-terminal-Gly-aminoethanethioate + cyclic pyranopterin phosphate + H2O = molybdopterin + 2 [molybdopterin-synthase sulfur-carrier protein]-C-terminal Gly-Gly + 2 H(+) [RHEA:26333]
Member: molybdopterin molybdotransferase (EC 2.10.1.1). Genes: DFQ45_10667 (A0A4R6TWK0), DFQ45_10649 (A0A4R6TZM6)
  adenylyl-molybdopterin + molybdate = Mo-molybdopterin + AMP + H(+) [RHEA:35047]
Member: GTP 3',8-cyclase (EC 4.1.99.22). Genes: moaA (DFQ45_10652, A0A4R6TX22)
  GTP + AH2 + S-adenosyl-L-methionine = (8S)-3',8-cyclo-7,8-dihydroguanosine 5'-triphosphate + 5'-deoxyadenosine + L-methionine + A + H(+) [RHEA:49576]
Member: cyclic pyranopterin monophosphate synthase (EC 4.6.1.17). Genes: moaC (DFQ45_10664, A0A4R6TVL4)
  (8S)-3',8-cyclo-7,8-dihydroguanosine 5'-triphosphate = cyclic pyranopterin phosphate + diphosphate [RHEA:49580]
Other members. Genes: DFQ45_10650 (A0A4R6U454)

Pathway: molybdopterin biosynthesis (cofactor biosynthesis) in Thiopseudomonas denitrificans.
